Pathway: Streptomycin biosynthesis - Mycolicibacterium madagascariense
KEGG pathway mmag00521
Organism: Mycolicibacterium madagascariense (Prokaryotes > Bacteria > Actinomycetota > Mycolicibacterium)
The steps and any description are KEGG's general ones. This genome's genes are matched to them by orthology.
Class: Metabolism > Biosynthesis of other secondary metabolites

Streptomycin is an aminocyclitol-aminoglycoside antibiotic produced by Streptomyces griseus. Streptomycin consists of aminocyclitol (streptidine), 6-deoxyhexose (streptose), and N-methyl-L-glucosamine moieties, which are formed by independent biosynthetic pathways. All of the moieties are derived from D-glucose. The streptidine moiety is synthesized via myo-inositol, which is then oxidized at C-1 and transaminated to give scyllo-inosamine. After phosphorylation, the compound is transamidinated by arginine. The same procedure is repeated at the C-3 position. The streptose moiety is made from D-glucose via a dTDP-glucose pathway. The exact biosynthetic route for the N-methyl-L-glucosamine moiety is unknown, though the biosynthetic gene cluster have been proposed.

[dTDP-L-Rha biosynthesis, Glc-1P => dTDP-L-Rha (module M00793, complete in this genome)]
(1) D-Glucose 1-phosphate => dTDP-glucose. dTTP + D-Glucose 1-phosphate <=> Diphosphate + dTDP-glucose (R02328, EC 2.7.7.24). Catalysed by glucose-1-phosphate thymidylyltransferase: rmlA (MMAD_06710), rfbA (MMAD_48210).
(2) dTDP-glucose => dTDP-4-oxo-6-deoxy-D-glucose. dTDP-glucose <=> dTDP-4-oxo-6-deoxy-D-glucose + H2O (R06513, EC 4.2.1.46). Catalysed by dTDP-glucose 4,6-dehydratase: MMAD_10470.
(3) dTDP-4-oxo-6-deoxy-D-glucose <=> dTDP-4-dehydro-beta-L-rhamnose (R06514, EC 5.1.3.13). Catalysed by dTDP-4-dehydrorhamnose 3,5-epimerase/reductase: MMAD_10460.
(4) dTDP-4-dehydro-beta-L-rhamnose => dTDP-L-rhamnose. dTDP-L-rhamnose + NADP+ <=> dTDP-4-dehydro-beta-L-rhamnose + NADPH + H+ (R02777, EC 1.1.1.133). Catalysed by dTDP-4-dehydrorhamnose reductase: rmlD (MMAD_14770), MMAD_48180; dTDP-4-dehydrorhamnose 3,5-epimerase/reductase: MMAD_10460.

[Further reactions]
* D-Glucose 1-phosphate <=> D-Glucose 6-phosphate (R08639, EC 5.4.2.2). Catalysed by phosphoglucomutase: pgm (MMAD_18040).
* D-Glucose 6-phosphate <=> 1D-myo-Inositol 3-phosphate (R07324, EC 5.5.1.4). Catalysed by myo-inositol-1-phosphate synthase: MMAD_00510.
* 1D-myo-Inositol 3-phosphate => myo-Inositol. 1D-myo-Inositol 3-phosphate + H2O <=> myo-Inositol + Orthophosphate (R01187, EC 3.1.3.25). Catalysed by myo-inositol-1(or 4)-monophosphatase: MMAD_23600, impA (MMAD_27010).
* myo-Inositol => 2,4,6/3,5-Pentahydroxycyclohexanone. myo-Inositol + NAD+ <=> 2,4,6/3,5-Pentahydroxycyclohexanone + NADH + H+ (R01183, EC 1.1.1.18). Catalysed by myo-inositol 2-dehydrogenase / D-chiro-inositol 1-dehydrogenase: MMAD_37340, MMAD_37350, iolG (MMAD_37540).
* D-Glucose => D-Glucose 6-phosphate. ATP + D-Glucose <=> ADP + D-Glucose 6-phosphate (R00299, EC 2.7.1.2). Catalysed by glucokinase: MMAD_10700.

[Compounds on the reference map, across all species]
D-Glucose; D-Glucose 6-phosphate; D-Glucose 1-phosphate; myo-Inositol; Streptomycin; dTDP-4-dehydro-beta-L-rhamnose; 2,4,6/3,5-Pentahydroxycyclohexanone; dTDP-glucose; Streptidine 6-phosphate; Streptomycin 6-phosphate; 1-Amino-1-deoxy-scyllo-inositol; Dihydrostreptomycin 6-phosphate; 1-Amino-1-deoxy-scyllo-inositol 4-phosphate; 1-Guanidino-1-deoxy-scyllo-inositol 4-phosphate; 1D-1-Guanidino-3-amino-1,3-dideoxy-scyllo-inositol; dTDP-L-rhamnose; dTDP-L-dihydrostreptose; 1D-myo-Inositol 3-phosphate; 1-Guanidino-1-deoxy-scyllo-inositol; 1D-1-Guanidino-1-deoxy-3-dehydro-scyllo-inositol; O-(1->4)-alpha-L-Dihydrostreptosyl-streptidine 6-phosphate; NDP-N-methyl-L-glucosamine; N1-Amidinostreptamine 6-phosphate; dTDP-4-oxo-6-deoxy-D-glucose

[Modules complete in this genome]
* dTDP-L-Rha biosynthesis, Glc-1P => dTDP-L-Rha (M00793)

[Drugs]
* Streptomycin (INN)

[Related pathways]
* Polyketide sugar unit biosynthesis
